# Virion - Lassa virus and SFTS virus - Danio aesculapii (panther danio)
KEGG pathway daes03273
Organism: Danio aesculapii (panther danio) (Eukaryotes > Animals > Fishes > Cypriniformes)
The steps and any description are KEGG's general ones. This genome's genes are matched to them by orthology.
Only part of this genome's gene assignments is listed here.
Class: Genetic Information Processing > Information processing in viruses

Genes:
  tfr1b (130218282): transferrin receptor [K06503]
  tfr1a (130239918): transferrin receptor [K06503]
  lamp1a (130233922): lysosomal-associated membrane protein 1/2 [K06528]
  130220722: myosin heavy chain 9/10/11/14 [K10352]
  myh10 (130230421): myosin heavy chain 9/10/11/14 [K10352]
  myh9a (130230457): myosin heavy chain 9/10/11/14 [K10352]
  myh11a (130230475): myosin heavy chain 9/10/11/14 [K10352]
  130221197: protocadherin delta 1 [K16498]
  130230414: protocadherin delta 1 [K16498]
  pcdh7b (130232412): protocadherin delta 1 [K16498]
  pcdh1a (130236338): protocadherin delta 1 [K16498]
  pcdh20 (130237683): protocadherin delta 1 [K16498]
  pcdh1b (130240410): protocadherin delta 1 [K16498]
  pcdh20l (130240613): protocadherin delta 1 [K16498]
  pcdh11 (130240949): protocadherin delta 1 [K16498]
